C4 acid pathway in Chara braunii

Class: Photosynthesis. Proteins placed by automatic annotation (unreviewed entries).

Member: glycine transaminase (EC 2.6.1.4); alanine--glyoxylate transaminase (EC 2.6.1.44). Genes: CBR_g3122 (A0A388KEZ6)
  glycine + 2-oxoglutarate = glyoxylate + L-glutamate [RHEA:14089]
  glyoxylate + L-alanine = glycine + pyruvate [RHEA:24248]
Other members. Genes: CBR_g8420 (A0A388KM43)
